Pentose phosphate pathway in Obba rivulosa

Class: Carbohydrate degradation. Proteins placed by automatic annotation (unreviewed entries).

Sub-pathway: D-ribose 5-phosphate from D-ribulose 5-phosphate (non-oxidative stage)
Step 1 of 1: ribose-5-phosphate isomerase (EC 5.3.1.6). Genes: OBBRIDRAFT_791312 (A0A8E2B2H2)
  aldehydo-D-ribose 5-phosphate = D-ribulose 5-phosphate [RHEA:14657]

Sub-pathway: D-glyceraldehyde 3-phosphate and beta-D-fructose 6-phosphate from D-ribose 5-phosphate and D-xylulose 5-phosphate (non-oxidative stage)
Step 2 of 3: transaldolase (EC 2.2.1.2). Genes: OBBRIDRAFT_773377 (A0A8E2B0C1), OBBRIDRAFT_794540 (A0A8E2DN82)
  D-sedoheptulose 7-phosphate + D-glyceraldehyde 3-phosphate = D-erythrose 4-phosphate + beta-D-fructose 6-phosphate [RHEA:17053]

Sub-pathway: D-ribulose 5-phosphate from D-glucose 6-phosphate (oxidative stage)
Step 1 of 3: glucose-6-phosphate dehydrogenase (NADP(+)) (EC 1.1.1.49); glucose-6-phosphate dehydrogenase [NAD(P)(+)] (EC 1.1.1.363). Genes: OBBRIDRAFT_789588 (A0A8E2DQZ4)
  D-glucose 6-phosphate + NADP(+) = 6-phospho-D-glucono-1,5-lactone + NADPH + H(+) [RHEA:15841]
Step 2 of 3: 6-phosphogluconolactonase (EC 3.1.1.31). Genes: OBBRIDRAFT_765523 (A0A8E2J7I9)
  6-phospho-D-glucono-1,5-lactone + H2O = 6-phospho-D-gluconate + H(+) [RHEA:12556]
Step 3 of 3: phosphogluconate dehydrogenase (NADP(+)-dependent, decarboxylating) (EC 1.1.1.44). Genes: OBBRIDRAFT_787194 (A0A8E2J8C6)
  6-phospho-D-gluconate + NADP(+) = D-ribulose 5-phosphate + CO2 + NADPH [RHEA:10116]

Sub-pathway: D-xylulose 5-phosphate from D-ribulose 5-phosphate (non-oxidative stage)
Step 1 of 1: ribulose-phosphate 3-epimerase (EC 5.1.3.1). Genes: OBBRIDRAFT_78859 (A0A8E2DS42)
  D-ribulose 5-phosphate = D-xylulose 5-phosphate [RHEA:13677]

Not placed at a step:
Other members. Genes: OBBRIDRAFT_877214 (A0A8E2B378)
